Spermidine biosynthesis in Dactylococcopsis salina PCC 8305

Class: Amine and polyamine biosynthesis. Proteins placed by automatic annotation (unreviewed entries).

Sub-pathway: spermidine from putrescine
Step 1 of 1: spermidine synthase (EC 2.5.1.16). Genes: speE (Dacsa_3104, K9YZT8)
  S-adenosyl 3-(methylsulfanyl)propylamine + putrescine = S-methyl-5'-thioadenosine + spermidine + H(+) [RHEA:12721]
Step 1 of 1: spermidine synthase (EC 2.5.1.16); thermospermine synthase (EC 2.5.1.79). Genes: speE (Dacsa_2561, K9YXU4)
  S-adenosyl 3-(methylsulfanyl)propylamine + putrescine = S-methyl-5'-thioadenosine + spermidine + H(+) [RHEA:12721]
  S-adenosyl 3-(methylsulfanyl)propylamine + spermidine = thermospermine + S-methyl-5'-thioadenosine + H(+) [RHEA:30515]
